TRNA-queuosine biosynthesis in Oceanobacillus profundus

Class: tRNA modification. Proteins placed by automatic annotation (unreviewed entries).

Member: preQ1 synthase (EC 1.7.1.13). Genes: queF (D1B32_21745, A0A417Y9W8)
  7-aminomethyl-7-carbaguanine + 2 NADP(+) = 7-cyano-7-carbaguanine + 2 NADPH + 3 H(+) [RHEA:13409]
Member: tRNA-guanosine(34) preQ1 transglycosylase (EC 2.4.2.29). Genes: tgt (D1B32_08390, A0A417YJE2)
  7-aminomethyl-7-carbaguanine + guanosine(34) in tRNA = 7-aminomethyl-7-carbaguanosine(34) in tRNA + guanine [RHEA:24104]
Member: S-adenosylmethionine:tRNA ribosyltransferase-isomerase (EC 2.4.99.17). Genes: queA (D1B32_08385, A0A417YJ67)
  7-aminomethyl-7-carbaguanosine(34) in tRNA + S-adenosyl-L-methionine = epoxyqueuosine(34) in tRNA + adenine + L-methionine + 2 H(+) [RHEA:32155]
Member: epoxyqueuosine reductase (EC 1.17.99.6). Genes: queG (D1B32_03820, A0A417YLN9)
  epoxyqueuosine(34) in tRNA + AH2 = queuosine(34) in tRNA + A + H2O [RHEA:32159]
